One subsystem of EMBL GEMs Syntrophomonas palmitatica JCM 14374, a genome-scale metabolic model of Syntrophomonas palmitatica JCM 14374: 6 reactions.
The model file names no subsystems; reactions are grouped by the subsystem or pathway that their identifiers have in BiGG, VMH, KEGG or MetaCyc, so a group may be only a fragment of its pathway.

1. Nicotinic acid 6 Hydroxylase
   Nicotinate + 0.5 O2 → 6-Hydroxynicotinate  (cytosol)

2. 6 hydroxynicotinic acid monooxygenase, EC 1.14.13.114
   2 H+ + NADH + O2 + 6-Hydroxynicotinate → CO2 + H2O + NAD+ + 2,5-Dihydroxypyridine  (cytosol)

3. 2 5 dihydroxypyridine dioxygenase, EC 1.13.11.9
   O2 + 2,5-Dihydroxypyridine → H+ + N-Formyl maleamic acid  (cytosol)

4. N Formyl maleate deformylase, EC 3.5.1.106
   H2O + N-Formyl maleamic acid → Formate + H+ + Maleamate  (cytosol)

5. Pyrazinamidase, EC 3.5.1.107
   H2O + Maleamate → Ammonium + Maleate  (cytosol)

6. Maleate cis trans isomerase, EC 5.2.1.1
   Maleate ⇌ Fumarate  (cytosol)

Subsystem: Aromatic Compounds Degradation, Nicotinic acid pathway